Tetrahydrofolate interconversion in Gracilibacillus orientalis

Class: One-carbon metabolism. Proteins placed by automatic annotation (unreviewed entries).

Member: glycine hydroxymethyltransferase (EC 2.1.2.1). Genes: glyA (SAMN04487943_101243, A0A1I4H7A8), glyA (SAMN04487943_10926, A0A1I4NM24)
  (6R)-5,10-methylene-5,6,7,8-tetrahydrofolate + glycine + H2O = (6S)-5,6,7,8-tetrahydrofolate + L-serine [RHEA:15481]
Member: methylenetetrahydrofolate dehydrogenase (NADP(+)) (EC 1.5.1.5); methenyltetrahydrofolate cyclohydrolase (EC 3.5.4.9). Genes: folD (SAMN04487943_104200, A0A1I4KXA1)
  (6R)-5,10-methylene-5,6,7,8-tetrahydrofolate + NADP(+) = (6R)-5,10-methenyltetrahydrofolate + NADPH [RHEA:22812]
  (6R)-5,10-methenyltetrahydrofolate + H2O = (6R)-10-formyltetrahydrofolate + H(+) [RHEA:23700]
Other members. Genes: SAMN04487943_109159 (A0A1I4NUR8)
